Valine, leucine, and isoleucine metabolism in Enterococcus faecium ERR2221216
Subsystem of AGORA2 Enterococcus faecium ERR2221216, a genome-scale metabolic model of Enterococcus faecium ERR2221216, version 2.01. It holds 8 reactions and 4 genes.

1. 2-Acetolactate pyruvate-lyase (carboxylating), EC 2.2.1.6
   (S)-2-Acetolactate + Thiamine diphosphate <-> Hydroxy ethyl Thiamin diphosphate + Pyruvate  (cytosol)
   Genes: ERR2221216.contigs.RAST.CDS.262

2. pyruvatethiamin diphosphate acetaldehydetransferase, EC 2.2.1.6
   H+ + Pyruvate + Thiamine diphosphate -> CO2 + Hydroxy ethyl Thiamin diphosphate  (cytosol)
   Genes: ERR2221216.contigs.RAST.CDS.262 or (ERR2221216.contigs.RAST.CDS.2516 and ERR2221216.contigs.RAST.CDS.2517)

3. Isoleucine Transaminase, EC 2.6.1.42
   2-Oxoglutarate + L-isoleucine <-> 3-methyl-2-oxopentanoate + L-glutamate  (cytosol)
   Genes: ERR2221216.contigs.RAST.CDS.2742

4. 2-oxoisovalerate dehydrogenase (acylating; 3-methyl-2-oxopentanoate), EC 1.2.1.25
   3-methyl-2-oxopentanoate + CoA + NAD+ -> 2-methylbutanoyl-CoA(4-) + CO2 + NADH  (cytosol)

5. Leucine Transaminase, EC 2.6.1.42, 2.6.1.6, 2.6.1.67
   2-Oxoglutarate + L-leucine <-> 4-methyl-2-oxopentanoate + L-glutamate  (cytosol)
   Genes: ERR2221216.contigs.RAST.CDS.2742

6. 2-oxoisovalerate dehydrogenase (acylating; 4-methyl-2-oxopentaoate), EC 1.2.1.25
   4-methyl-2-oxopentanoate + CoA + NAD+ <-> CO2 + Isovaleryl-CoA + NADH  (cytosol)

7. Valine Transaminase, EC 2.6.1.42, 2.6.1.6
   2-Oxoglutarate + L-valine <-> 3-methyl-2-oxobutanoate + L-glutamate  (cytosol)
   Genes: ERR2221216.contigs.RAST.CDS.2742

8. Lipoamide synthase, EC 1.2.4.1
   S-Acetyldihydrolipoamide + Thiamine diphosphate -> Hydroxy ethyl Thiamin diphosphate + lipoamide  (cytosol)
   Genes: ERR2221216.contigs.RAST.CDS.2517 and ERR2221216.contigs.RAST.CDS.2516

Genes: ERR2221216.contigs.RAST.CDS.262, ERR2221216.contigs.RAST.CDS.2516, ERR2221216.contigs.RAST.CDS.2517, ERR2221216.contigs.RAST.CDS.2742